# Glycerolipid metabolism - Shewanella youngdeokensis
KEGG pathway syou00561
Organism: Shewanella youngdeokensis (Prokaryotes > Bacteria > other Gammaproteobacteria > Shewanella)
Projected from a reference pathway through KEGG orthologs, so not all of it need apply to this organism.
Only part of this genome's gene assignments is listed here.
Class: Metabolism > Lipid metabolism

[Reactions]
  sn-Glycerol 3-phosphate => 1-Acyl-sn-glycerol 3-phosphate. sn-Glycerol 3-phosphate + Acyl-CoA <=> 1-Acyl-sn-glycerol 3-phosphate + CoA (R00851, EC 2.3.1.15). Catalysed by glycerol-3-phosphate O-acyltransferase: plsB (RGE70_00960).
  Glycerol => sn-Glycerol 3-phosphate. ATP + Glycerol <=> ADP + sn-Glycerol 3-phosphate (R00847, EC 2.7.1.30). Catalysed by glycerol kinase: glpK (RGE70_17075).
  Acyl phosphate + sn-Glycerol 3-phosphate => 1-Acyl-sn-glycerol 3-phosphate. Acyl phosphate + sn-Glycerol 3-phosphate <=> 1-Acyl-sn-glycerol 3-phosphate + Orthophosphate (R12241, EC 2.3.1.275). Catalysed by acyl phosphate:glycerol-3-phosphate acyltransferase: plsY (RGE70_13960).
  Digalactosyl-diacylglycerol => 1,2-Diacyl-3-beta-D-galactosyl-sn-glycerol. Digalactosyl-diacylglycerol + H2O <=> 1,2-Diacyl-3-beta-D-galactosyl-sn-glycerol + D-Galactose (R04470, EC 3.2.1.22). Catalysed by alpha-galactosidase: RGE70_17290.
  Acyl-[acyl-carrier protein] => Acyl phosphate. Acyl-[acyl-carrier protein] + Orthophosphate <=> Acyl phosphate + Acyl-carrier protein (R12240, EC 2.3.1.274). Catalysed by phosphate acyltransferase: plsX (RGE70_07345).
